Dolichyl-diphosphooligosaccharide biosynthesis

Organism: Theobroma cacao
Source: Plant Reactome R-TCA-1119573; GO: oligosaccharide biosynthetic process (GO:0009312)

Inferred computationally, by protein orthology, from the curated rice pathway; names of forms and residue numbers follow that pathway's proteins.

Parent pathway: Carbohydrate metabolism

Steps, following the curated links (steps without a link are placed after those that make their inputs):

Reaction 1: mannosyl-(N-acetylglucosaminyl)2-diphosphodolichol+GDP-D-mannose->(mannosyl)2-(N-acetylglucosaminyl)2-diphosphodolichol+GDP
Equation: mannosyl-(N-acetylglucosaminyl)2-diphosphodolichol + GDP-Man => (mannosyl)2-(N-acetylglucosaminyl)2-diphosphodolichol + GDP
Takes place in: cytosol
Catalyst: Mannosyltransferase II, GDP-Man:Man(1)GlcNAc(2)-PP-Dol alpha-1,3-mannosyltransferase activity (EC 2.4.1.132)
Where:
  GDP-Man = GDP-alpha-D-mannose(2-)
  Mannosyltransferase II = any of TCM_019124, TCM_038567
Next: step 2

Reaction 2: (mannosyl)2-(N-acetylglucosaminyl)2-diphosphodolichol+GDP-D-mannose->(mannosyl)3-(N-acetylglucosaminyl)2-diphosphodolichol+GDP
Equation: (mannosyl)2-(N-acetylglucosaminyl)2-diphosphodolichol + GDP-Man => (mannosyl)3-(N-acetylglucosaminyl)2-diphosphodolichol + GDP
Takes place in: cytosol
Catalyst: Mannosyltransferase II

Reaction 3: (mannosyl)6-(N-acetylglucosaminyl)2-diphosphodolichol+dolichyl beta-D-mannosyl phosphate->(mannosyl)7-(N-acetylglucosaminyl)2-diphosphodolichol+dolichyl-phosphate
Equation: (mannosyl)6-(N-acetylglucosaminyl)2-diphosphodolichol + dolichyl beta-D-mannosyl phosphate => (mannosyl)7-(N-acetylglucosaminyl)2-diphosphodolichol + dolichyl-phosphate
Takes place in: cytosol
Catalyst: Mannosyltransferase II

Reaction 4: (mannosyl)8-(N-acetylglucosaminyl)2-diphosphodolichol+dolichyl beta-D-mannosyl phosphate->(mannosyl)9-(N-acetylglucosaminyl)2-diphosphodolichol+dolichyl-phosphate
Equation: (mannosyl)8-(N-acetylglucosaminyl)2-diphosphodolichol + dolichyl beta-D-mannosyl phosphate => (mannosyl)9-(N-acetylglucosaminyl)2-diphosphodolichol + dolichyl-phosphate
Takes place in: cytosol
Catalyst: Mannosyltransferase II

Reaction 5: UDP-N-acetylglucosamine--dolichyl-phosphate N-acetylglucosaminephosphotransferase
Equation: dolichyl-phosphate + UDP-GlcNAc => N-acetylglucosaminyl-diphosphodolichol + UMP
Takes place in: cytosol
Catalyst: TCM_024496, UDP-N-acetylglucosamine-dolichyl-phosphate N-acetylglucosaminephosphotransferase activity (EC 2.7.8.15)
Where:
  UDP-GlcNAc = UDP-N-acetyl-alpha-D-glucosamine(2-)
  UMP = uridine 5'-monophosphate(2-)

Participating genes (3): TCM_019124, TCM_024496, TCM_038567